Tetrahydrofolate interconversion in Anopheles dirus

Class: One-carbon metabolism. Proteins placed by automatic annotation (unreviewed entries).

Member: glycine hydroxymethyltransferase (EC 2.1.2.1). Genes: ADIR000887 (A0A182MZT2)
  (6R)-5,10-methylene-5,6,7,8-tetrahydrofolate + glycine + H2O = (6S)-5,6,7,8-tetrahydrofolate + L-serine [RHEA:15481]
Member: methenyltetrahydrofolate cyclohydrolase (EC 3.5.4.9); formate--tetrahydrofolate ligase (EC 6.3.4.3). Genes: ADIR003482 (A0A182N758)
  (6R)-5,10-methenyltetrahydrofolate + H2O = (6R)-10-formyltetrahydrofolate + H(+) [RHEA:23700]
  (6S)-5,6,7,8-tetrahydrofolate + formate + ATP = (6R)-10-formyltetrahydrofolate + ADP + phosphate [RHEA:20221]
Other members. Genes: ADIR007228 (A0A182NHV5)
